Peptidoglycan biosynthesis in Pullulanibacillus pueri

Class: Cell wall biogenesis. Proteins placed by automatic annotation (unreviewed entries).

Member: D-alanine--D-alanine ligase (EC 6.3.2.4). Genes: ddlB (GCM10007096_36020, A0A8J3A028), ddl (GCM10007096_39930, A0A8J3EP78)
  2 D-alanine + ATP = D-alanyl-D-alanine + ADP + phosphate + H(+) [RHEA:11224]
Member: UDP-N-acetylmuramate dehydrogenase (EC 1.3.1.98). Genes: murB (GCM10007096_10550, A0A8J3ELV1)
  UDP-N-acetyl-alpha-D-muramate + NADP(+) = UDP-N-acetyl-3-O-(1-carboxyvinyl)-alpha-D-glucosamine + NADPH + H(+) [RHEA:12248]
Member: glutamate racemase (EC 5.1.1.3). Genes: murI (GCM10007096_25040, A0A8J2ZWX0)
  L-glutamate = D-glutamate [RHEA:12813]
Member: UDP-N-acetylmuramoyl-L-alanine--D-glutamate ligase (EC 6.3.2.9). Genes: murD (GCM10007096_02820, A0A8J2ZT05)
  UDP-N-acetyl-alpha-D-muramoyl-L-alanine + D-glutamate + ATP = UDP-N-acetyl-alpha-D-muramoyl-L-alanyl-D-glutamate + ADP + phosphate + H(+) [RHEA:16429]
Member: UDP-N-acetylglucosamine 1-carboxyvinyltransferase (EC 2.5.1.7). Genes: murA2 (GCM10007096_25660, A0A8J2ZXM1), murAA (GCM10007096_26410, A0A8J2ZXV0), murAB (GCM10007096_36280, A0A8J2ZYN2)
  phosphoenolpyruvate + UDP-N-acetyl-alpha-D-glucosamine = UDP-N-acetyl-3-O-(1-carboxyvinyl)-alpha-D-glucosamine + phosphate [RHEA:18681]
Member: UDP-N-acetylmuramate--L-alanine ligase (EC 6.3.2.8). Genes: murC (GCM10007096_39740, A0A8J2ZZV0)
  UDP-N-acetyl-alpha-D-muramate + L-alanine + ATP = UDP-N-acetyl-alpha-D-muramoyl-L-alanine + ADP + phosphate + H(+) [RHEA:23372]
Member: UDP-N-acetylmuramoyl-L-alanyl-D-glutamate--2,6-diaminopimelate ligase (EC 6.3.2.13). Genes: murE (GCM10007096_02790, A0A8J2ZSM2)
  UDP-N-acetyl-alpha-D-muramoyl-L-alanyl-D-glutamate + meso-2,6-diaminopimelate + ATP = UDP-N-acetyl-alpha-D-muramoyl-L-alanyl-gamma-D-glutamyl-meso-2,6-diaminopimelate + ADP + phosphate + H(+) [RHEA:23676]
Member: UDP-N-acetylmuramoyl-tripeptide--D-alanyl-D-alanine ligase (EC 6.3.2.10). Genes: murF (GCM10007096_02800, A0A8J2ZRD8)
  D-alanyl-D-alanine + UDP-N-acetyl-alpha-D-muramoyl-L-alanyl-gamma-D-glutamyl-meso-2,6-diaminopimelate + ATP = UDP-N-acetyl-alpha-D-muramoyl-L-alanyl-gamma-D-glutamyl-meso-2,6-diaminopimeloyl-D-alanyl-D-alanine + ADP + phosphate + H(+) [RHEA:28374]
Member: phospho-N-acetylmuramoyl-pentapeptide-transferase (EC 2.7.8.13). Genes: mraY (GCM10007096_02810, A0A8J2ZRZ3)
  UDP-N-acetyl-alpha-D-muramoyl-L-alanyl-gamma-D-glutamyl-meso-2,6-diaminopimeloyl-D-alanyl-D-alanine + di-trans,octa-cis-undecaprenyl phosphate = di-trans,octa-cis-undecaprenyl diphospho-N-acetyl-alpha-D-muramoyl-L-alanyl-D-glutamyl-meso-2,6-diaminopimeloyl-D-alanyl-D-alanine + UMP [RHEA:28386]
Member: undecaprenyldiphospho-muramoylpentapeptide beta-N-acetylglucosaminyltransferase (EC 2.4.1.227). Genes: murG3 (GCM10007096_08370, A0A8J2ZT61), murG1 (GCM10007096_02840, A0A8J3EKZ7)
  di-trans,octa-cis-undecaprenyl diphospho-N-acetyl-alpha-D-muramoyl-L-alanyl-D-glutamyl-meso-2,6-diaminopimeloyl-D-alanyl-D-alanine + UDP-N-acetyl-alpha-D-glucosamine = di-trans,octa-cis-undecaprenyl diphospho-[N-acetyl-alpha-D-glucosaminyl-(1->4)]-N-acetyl-alpha-D-muramoyl-L-alanyl-D-glutamyl-meso-2,6-diaminopimeloyl-D-alanyl-D-alanine + UDP + H(+) [RHEA:31227]
Other members. Genes: yciB (GCM10007096_08030, A0A8J2ZTV8), GCM10007096_14350 (A0A8J2ZVC3), GCM10007096_19440 (A0A8J2ZVJ2), dacA (GCM10007096_16360, A0A8J2ZVW5), GCM10007096_25740 (A0A8J2ZWQ4), dacF (GCM10007096_13860, A0A8J3ELG1)
